# Os02g0153900
Organism: Oryza sativa Japonica Group

Receptors in cell-cell communication lists:
- C7J409: listed by PlantPhoneDB; from orthologs
- Os01g0364100: listed by PlantPhoneDB; from orthologs
- Os02g0111600: listed by PlantPhoneDB; from orthologs
- Os02g0807800: listed by PlantPhoneDB; from orthologs
- Os03g0225700: listed by PlantPhoneDB; from orthologs
- Os06g0170100: listed by PlantPhoneDB; from orthologs
- Os06g0705200: listed by PlantPhoneDB; from orthologs
- Os09g0561600: listed by PlantPhoneDB; from orthologs
- Os09g0562600: listed by PlantPhoneDB; from orthologs
- Q0DJ78: listed by PlantPhoneDB; from orthologs
- Q0J111: listed by PlantPhoneDB; from orthologs
- Q0J4N7: listed by PlantPhoneDB; from orthologs
- Q0J9H6: listed by PlantPhoneDB; from orthologs
- Q5VSC1: listed by PlantPhoneDB; from orthologs
- Q5W6V9: listed by PlantPhoneDB; from orthologs
- Q5Z8A9: listed by PlantPhoneDB; from orthologs
- Q5Z8U0: listed by PlantPhoneDB; from orthologs
- Q653C0: listed by PlantPhoneDB; from orthologs
- Q653D0: listed by PlantPhoneDB; from orthologs
- Q653D1: listed by PlantPhoneDB; from orthologs
- Q6K1S9: listed by PlantPhoneDB; from orthologs
- Q6K4J3: listed by PlantPhoneDB; from orthologs
- Q6Z8Y6: listed by PlantPhoneDB; from orthologs
- Q6ZK05: listed by PlantPhoneDB; from orthologs
- Q6ZK06: listed by PlantPhoneDB; from orthologs
- Q7XKV8: listed by PlantPhoneDB; from orthologs
- Q7XMP2: listed by PlantPhoneDB; from orthologs
- Q84SY9: listed by PlantPhoneDB; from orthologs